One subsystem of AGORA2 Alistipes putredinis DSM 17216, a genome-scale metabolic model of Alistipes putredinis DSM 17216, version 2.01: 3 reactions and 4 genes.

- D-Glucose 1-phosphate + H+ + UTP ⇌ Diphosphate + UDPglucose in the cytosol. UTP-Glucose-1-Phosphate Uridylyltransferase (EC 2.7.7.9), no gene assigned. MetaNetX MNXR69105.
- UDPglucose ⇌ UDP-D-galactose(2-) in the cytosol. UDPglucose 4-Epimerase (EC 5.1.3.2), encoded by g.1522.peg.1988 or g.1522.peg.1171. KEGG R00291; MetaNetX MNXR105057.
- H2O + Lactose → D-Galactose + D-glucose in the cytosol. b-galactosidase (EC 3.2.1.23), encoded by g.1522.peg.1166 or g.1522.peg.2008. MetaNetX MNXR93705.

Genes: g.1522.peg.1166, g.1522.peg.2008, g.1522.peg.1988, g.1522.peg.1171

Subsystem: Galactose metabolism